# Lipopolysaccharide biosynthesis - Paracoccus versutus
KEGG pathway pver00540
Organism: Paracoccus versutus (Prokaryotes > Bacteria > Alphaproteobacteria > Paracoccus)
The steps and any description are KEGG's general ones. This genome's genes are matched to them by orthology.
Class: Metabolism > Glycan biosynthesis and metabolism

Lipopolysaccharide (LPS) is the major component of the outer membrane of Gram-negative bacteria consisting of three domains: a hydrophobic anchor called lipid A, a non-repeating core oligosaccharide (OS) and a repetitive glycan polymer called O-antigen or O-polysaccharide (O-PS). The enzymes for the biosynthesis of lipid A are well conserved among Gram-negative bacterial species. The core OS connecting lipid A with O-antigen is divided into inner and outer parts. Five core types, K-12 and R1-R4, are identified in Escherichia coli, with the common inner part composed of Kdo (ketodeoxyoctulosonic acid) and Hep (heptose) residues and the outer part made of various sugar residues. O-antigen is the most variable part used for serotyping of pathogenic Escherichia coli, where about 170 types are known. All three domains are involved in toxicity, pathogenicity, antimicrobial resistance and other activities.

KDO2-lipid A biosynthesis, Raetz pathway, LpxL-LpxM type (module M00060, partly present):
(1) UDP-N-acetyl-alpha-D-glucosamine => UDP-3-O-(3-hydroxytetradecanoyl)-N-acetylglucosamine. (3R)-3-Hydroxytetradecanoyl-[acyl-carrier protein] + UDP-N-acetyl-alpha-D-glucosamine <=> Acyl-carrier protein + UDP-3-O-(3-hydroxytetradecanoyl)-N-acetylglucosamine (R04567, EC 2.3.1.129). Catalysed by UDP-N-acetylglucosamine acyltransferase: lpxA (E3U25_03920).
(2) UDP-3-O-(3-hydroxytetradecanoyl)-N-acetylglucosamine => UDP-3-O-(3-hydroxytetradecanoyl)-D-glucosamine. UDP-3-O-(3-hydroxytetradecanoyl)-N-acetylglucosamine + H2O <=> UDP-3-O-(3-hydroxytetradecanoyl)-D-glucosamine + Acetate (R04587, EC 3.5.1.108). Catalysed by UDP-3-O-[3-hydroxymyristoyl] N-acetylglucosamine deacetylase: E3U25_09265.
(3) UDP-3-O-(3-hydroxytetradecanoyl)-D-glucosamine => UDP-2,3-bis(3-hydroxytetradecanoyl)glucosamine. UDP-3-O-(3-hydroxytetradecanoyl)-D-glucosamine + (3R)-3-Hydroxytetradecanoyl-[acyl-carrier protein] <=> UDP-2,3-bis(3-hydroxytetradecanoyl)glucosamine + Acyl-carrier protein (R04550, EC 2.3.1.191). Catalysed by UDP-3-O-[3-hydroxymyristoyl] glucosamine N-acyltransferase: E3U25_06040.
(4) UDP-2,3-bis(3-hydroxytetradecanoyl)glucosamine => Lipid X. UDP-2,3-bis(3-hydroxytetradecanoyl)glucosamine + H2O <=> UMP + Lipid X (R04549, EC 3.6.1.54). Catalysed by UDP-2,3-diacylglucosamine hydrolase: E3U25_03925.
(5) UDP-2,3-bis(3-hydroxytetradecanoyl)glucosamine + Lipid X => Lipid A disaccharide. UDP-2,3-bis(3-hydroxytetradecanoyl)glucosamine + Lipid X <=> UDP + Lipid A disaccharide (R04606, EC 2.4.1.182). Catalysed by lipid-A-disaccharide synthase: lpxB (E3U25_03930).
(6) Lipid A disaccharide => 2,3,2'3'-Tetrakis(3-hydroxytetradecanoyl)-D-glucosaminyl-1,6-beta-D-glucosamine 1,4'-bisphosphate. ATP + Lipid A disaccharide <=> ADP + 2,3,2'3'-Tetrakis(3-hydroxytetradecanoyl)-D-glucosaminyl-1,6-beta-D-glucosamine 1,4'-bisphosphate (R04657, EC 2.7.1.130). Catalysed by tetraacyldisaccharide 4'-kinase: E3U25_15955.
(7) 2,3,2'3'-Tetrakis(3-hydroxytetradecanoyl)-D-glucosaminyl-1,6-beta-D-glucosamine 1,4'-bisphosphate => 3-Deoxy-D-manno-octulosonyl-lipid IV(A). 2,3,2'3'-Tetrakis(3-hydroxytetradecanoyl)-D-glucosaminyl-1,6-beta-D-glucosamine 1,4'-bisphosphate + CMP-3-deoxy-D-manno-octulosonate <=> 3-Deoxy-D-manno-octulosonyl-lipid IV(A) + CMP (R04658, EC 2.4.99.12). Catalysed by 3-deoxy-D-manno-octulosonic-acid transferase: E3U25_15950, E3U25_21235.
(8) 3-Deoxy-D-manno-octulosonyl-lipid IV(A) => KDO2-lipid IVA. 3-Deoxy-D-manno-octulosonyl-lipid IV(A) + CMP-3-deoxy-D-manno-octulosonate <=> KDO2-lipid IVA + CMP (R05074, EC 2.4.99.13). Catalysed by 3-deoxy-D-manno-octulosonic-acid transferase: E3U25_15950, E3U25_21235.
(9) KDO2-lipid IVA => Lauroyl-KDO2-lipid IV(A). Dodecanoyl-[acyl-carrier protein] + KDO2-lipid IVA <=> Lauroyl-KDO2-lipid IV(A) + Acyl-carrier protein (R05146, EC 2.3.1.241). Catalysed by Kdo2-lipid IVA lauroyltransferase/acyltransferase: E3U25_05875.
(10) Lauroyl-KDO2-lipid IV(A) => KDO2-lipid A. Reaction R05075. No gene is listed for this step.

Further reactions:
- Octadecanoyl-[acyl-carrier protein] + H. pylori KDO2-lipid IVA <=> Stearoyl-KDO2-lipid IVA + Acyl-carrier protein (R12193, EC 2.3.1.-). Catalysed by Kdo2-lipid IVA lauroyltransferase/acyltransferase: E3U25_05875.
- 3-Deoxy-D-manno-octulosonyl-lipid IV(A) + CMP-3-deoxy-D-manno-octulosonate <=> Di[3-deoxy-D-manno-octulosonyl]-lipid IV(A) + CMP (R06285, EC 2.4.99.13). Catalysed by 3-deoxy-D-manno-octulosonic-acid transferase: E3U25_15950, E3U25_21235.
